DTTP biosynthesis in Peptoclostridium litorale DSM 5388

Class: Pyrimidine metabolism. Proteins placed by automatic annotation (unreviewed entries).

Member: thymidylate synthase (FAD) (EC 2.1.1.148). Genes: thyX (CLIT_24c00880, A0A069RB80)
  dUMP + (6R)-5,10-methylene-5,6,7,8-tetrahydrofolate + NADPH + H(+) = dTMP + (6S)-5,6,7,8-tetrahydrofolate + NADP(+) [RHEA:29043]
